Organism: Helicobacter ganmani. Proteins placed by automatic annotation (unreviewed entries).

Sub-pathway: FMN from riboflavin (ATP route)
Step 1 of 1: riboflavin kinase (EC 2.7.1.26); FAD synthase (EC 2.7.7.2). Genes: CQA43_00380 (A0A3D8IID2)
  riboflavin + ATP = FMN + ADP + H(+) [RHEA:14357]
  FMN + ATP + H(+) = FAD + diphosphate [RHEA:17237]

Pathway: FMN biosynthesis (cofactor biosynthesis) in Helicobacter ganmani.
